Valine, leucine, and isoleucine metabolism in Dickeya solani IPO 2222
Subsystem of EMBL GEMs Dickeya solani IPO 2222, a genome-scale metabolic model of Dickeya solani IPO 2222. It holds 17 reactions and 20 genes.
The model file names no subsystems; reactions are grouped by the subsystem or pathway that their identifiers have in BiGG, VMH, KEGG or MetaCyc, so a group may be only a fragment of its pathway.

- (R)-2,3-Dihydroxy-3-methylbutanoate => 3-Methyl-2-oxobutanoate + H2O in the cytosol. Dihydroxy-acid dehydratase (2,3-dihydroxy-3-methylbutanoate) (EC 4.2.1.9), encoded by ilvD.
- 3-Methyl-2-oxobutanoate + Acetyl-CoA + H2O => 3-Carboxy-3-hydroxy-4-methylpentanoate + Coenzyme A + H+ in the cytosol. 2-isopropylmalate synthase (EC 2.3.3.13), encoded by leuA.
- 2-Isopropylmaleate + H2O <=> 3-Carboxy-3-hydroxy-4-methylpentanoate in the cytosol. 2-isopropylmalate hydratase (EC 4.2.1.33), encoded by leuC and leuD.
- 2-Oxoglutarate + L-Valine <=> 3-Methyl-2-oxobutanoate + L-Glutamate in the cytosol. Valine transaminase (EC 2.6.1.6), encoded by A4U42_RS20755 or ilvE.
- 3-Methyl-2-oxobutanoate + L-Alanine => Pyruvate + L-Valine in the cytosol. Valine-pyruvate aminotransferase (EC 2.6.1.66), encoded by A4U42_RS09315 or A4U42_RS21395.
- 2-Oxobutanoate + H+ + Pyruvate => (S)-2-Aceto-2-hydroxybutanoate + CO2 in the cytosol. 2-aceto-2-hydroxybutanoate synthase (EC 2.2.1.6), encoded by alsS or (ilvN and ilvI) or (ilvB and ilvN).
- (S)-2-Aceto-2-hydroxybutanoate + H+ + Nicotinamide adenine dinucleotide phosphate - reduced <=> (R)-2,3-Dihydroxy-3-methylpentanoate + Nicotinamide adenine dinucleotide phosphate in the cytosol. Ketol-acid reductoisomerase (2-Acetolactate) (EC 1.1.1.86), encoded by ilvC.
- (R)-2,3-Dihydroxy-3-methylpentanoate => (S)-3-Methyl-2-oxopentanoate + H2O in the cytosol. Dihydroxy-acid dehydratase (2,3-dihydroxy-3-methylpentanoate) (EC 4.2.1.9), encoded by ilvD.
- 2-Oxoglutarate + L-Isoleucine <=> (S)-3-Methyl-2-oxopentanoate + L-Glutamate in the cytosol. Isoleucine transaminase (EC 2.6.1.42), encoded by ilvE.
- 2-Oxoglutarate + L-Leucine <=> 4-Methyl-2-oxopentanoate + L-Glutamate in the cytosol. Leucine transaminase (EC 2.6.1.67), encoded by A4U42_RS20755.
- 4-Methyl-2-oxopentanoate + L-Glutamate => 2-Oxoglutarate + L-Leucine in the cytosol. Leucine transaminase (irreversible) (EC 2.6.1.67), encoded by A4U42_RS05090 or ilvE.
- H+ + 2 Pyruvate => (S)-2-Acetolactate + CO2 in the cytosol. Acetolactate synthase (EC 2.2.1.6), encoded by alsS or (ilvN and ilvI) or (ilvB and ilvN) or (ilvM and ilvG).
- (R)-2,3-Dihydroxy-3-methylbutanoate + Nicotinamide adenine dinucleotide phosphate <=> (S)-2-Acetolactate + H+ + Nicotinamide adenine dinucleotide phosphate - reduced in the cytosol. Ketol-acid reductoisomerase (2,3-dihydroxy-3-methylbutanoate) (EC 1.1.1.86), encoded by ilvC.
- 3-Carboxy-2-hydroxy-4-methylpentanoate + Nicotinamide adenine dinucleotide => 3-Carboxy-4-methyl-2-oxopentanoate + H+ + Nicotinamide adenine dinucleotide - reduced in the cytosol. 3-isopropylmalate dehydrogenase (EC 1.1.1.85), encoded by leuB.
- 3-Carboxy-4-methyl-2-oxopentanoate + H+ => 4-Methyl-2-oxopentanoate + CO2 in the cytosol. 2-Oxo-4-methyl-3-carboxypentanoate decarboxylation (EC 1.1.1.85), encoded by leuB (can also be spontaneous).
- 3-Carboxy-2-hydroxy-4-methylpentanoate <=> 2-Isopropylmaleate + H2O in the cytosol. 3-isopropylmalate dehydratase (EC 4.2.1.33), encoded by leuC and leuD.
- L-Threonine => 2-Oxobutanoate + Ammonium in the cytosol. L-threonine deaminase (EC 4.3.1.19), encoded by A4U42_RS17095 or A4U42_RS20240 or ilvA.